Carbohydrate metabolism > starch metabolism > degradation > dephosphorylation > phosphoglucan phosphatase (LSF2)
Oryza sativa Kitaake, MapMan bin assignment (PLAZA 5.0)

Identifier: 3.2.3.2.2
Parent bin: Carbohydrate metabolism > starch metabolism > degradation > dephosphorylation

Genes assigned to this bin (2):
- OsKitaake12g009600
- OsKitaake11g005900
